A KEGG organism pathway
Organism: Magallana angulata (Portugese oyster) (Eukaryotes > Animals > other Protostomes > Mollusks)
Genes are placed on KEGG's reference pathway by orthology. The organism may not use every step.

[Reactions]
  Sulfate <=> Adenylyl sulfate. ATP + Sulfate <=> Diphosphate + Adenylyl sulfate (R00529, EC 2.7.7.4). Catalysed by 3'-phosphoadenosine 5'-phosphosulfate synthase: 128165547.
  Adenylyl sulfate => 3'-Phosphoadenylyl sulfate. ATP + Adenylyl sulfate <=> ADP + 3'-Phosphoadenylyl sulfate (R00509, EC 2.7.1.25). Catalysed by 3'-phosphoadenosine 5'-phosphosulfate synthase: 128165547.
  Sulfite <=> Hydrogen sulfide. Hydrogen sulfide + 3 NADP+ + 3 H2O <=> Sulfite + 3 NADPH + 3 H+ (R00858, EC 1.8.1.2). Catalysed by sulfite reductase (NADPH) flavoprotein alpha-component: 128187864.
  O-Acetyl-L-serine + Hydrogen sulfide => L-Cysteine. O-Acetyl-L-serine + Hydrogen sulfide <=> L-Cysteine + Acetate (R00897, EC 2.5.1.47). Catalysed by cysteine synthase: 128177113.
  3'-Phosphoadenylyl sulfate => Adenylyl sulfate. 3'-Phosphoadenylyl sulfate + H2O <=> Adenylyl sulfate + Orthophosphate (R00508, EC 3.1.3.7). Catalysed by 3'(2'), 5'-bisphosphate nucleotidase: 128178536; Golgi-resident PAP phosphatase: 128166280.
  Sulfite => Sulfate. Sulfite + Oxygen + H2O <=> Sulfate + Hydrogen peroxide (R00533, EC 1.8.3.1). Catalysed by sulfite oxidase: 128155520.
  Hydrogen sulfide => S-Sulfanylglutathione. Hydrogen sulfide + Glutathione + Quinone <=> S-Sulfanylglutathione + Hydroquinone (R11929, EC 1.8.5.8). Catalysed by eukaryotic sulfide quinone oxidoreductase: 128170460.
  S-Sulfanylglutathione => Sulfite. S-Sulfanylglutathione + Oxygen + H2O <=> Glutathione + Sulfite (R08678, EC 1.13.11.18). Catalysed by sulfur dioxygenase: 128155851.
  Methanethiol => Hydrogen sulfide. Methanethiol + Oxygen + H2O <=> Hydrogen sulfide + Formaldehyde + Hydrogen peroxide (R01851, EC 1.8.3.4). Catalysed by methanethiol oxidase: 128181791.
  Thiosulfate => Sulfite. Thiosulfate + Cyanide ion <=> Sulfite + Thiocyanate (R01931, EC 2.8.1.1). Catalysed by thiosulfate/3-mercaptopyruvate sulfurtransferase: 128189112, 128179043, 128166130.

Name of this pathway: Sulfur metabolism - Magallana angulata (Portugese oyster)
KEGG pathway canu00920
Class: Metabolism > Energy metabolism
